Fatty acid synthesis in Collinsella aerofaciens ERR2221153
Subsystem of AGORA2 Collinsella aerofaciens ERR2221153, a genome-scale metabolic model of Collinsella aerofaciens ERR2221153, version 2.01. It holds 97 reactions and 6 genes.

1. 10-methyl-3-oxo-undecanoyl-ACPNADP+ oxidoreductase, EC 1.1.1.100
   10-methyl-3-oxo-undecanoyl-ACP + proton + Nicotinamide adenine dinucleotide phosphate - reduced <=> 10-methyl-3-hydroxy-undecanoyl-ACP + Nicotinamide adenine dinucleotide phosphate  (cytosol)
   Genes: ERR2221153.contigs.RAST.CDS.1830 or ERR2221153.contigs.RAST.CDS.278 or ERR2221153.contigs.RAST.CDS.217 or ERR2221153.contigs.RAST.CDS.468 or ERR2221153.contigs.RAST.CDS.1497

2. 12-methyl-3-oxo-tridecanoyl-ACPNADP+ oxidoreductase, EC 1.1.1.100
   12-methyl-3-oxo-tridecanoyl-ACP + proton + Nicotinamide adenine dinucleotide phosphate - reduced <=> 12-methyl-3-hydroxy-tridecanoyl-ACP + Nicotinamide adenine dinucleotide phosphate  (cytosol)
   Genes: ERR2221153.contigs.RAST.CDS.1497 or ERR2221153.contigs.RAST.CDS.468 or ERR2221153.contigs.RAST.CDS.278 or ERR2221153.contigs.RAST.CDS.217 or ERR2221153.contigs.RAST.CDS.1830

3. 14-methyl-3-oxo-pentadecanoyl-ACPNADP+ oxidoreductase, EC 1.1.1.100
   14-methyl-3-oxo-pentadecanoyl-ACP + proton + Nicotinamide adenine dinucleotide phosphate - reduced <=> 14-methyl-3-hydroxy-pentadecanoyl-ACP + Nicotinamide adenine dinucleotide phosphate  (cytosol)
   Genes: ERR2221153.contigs.RAST.CDS.1497 or ERR2221153.contigs.RAST.CDS.468 or ERR2221153.contigs.RAST.CDS.217 or ERR2221153.contigs.RAST.CDS.278 or ERR2221153.contigs.RAST.CDS.1830

4. 4-methyl-3-oxo-pentanoyl-ACPNADP+ oxidoreductase, EC 1.1.1.100
   4-methyl-3-oxo-pentanoyl-ACP + proton + Nicotinamide adenine dinucleotide phosphate - reduced <=> 4-methyl-3-hydroxy-pentanoyl-ACP + Nicotinamide adenine dinucleotide phosphate  (cytosol)
   Genes: ERR2221153.contigs.RAST.CDS.468 or ERR2221153.contigs.RAST.CDS.1497 or ERR2221153.contigs.RAST.CDS.1830 or ERR2221153.contigs.RAST.CDS.278 or ERR2221153.contigs.RAST.CDS.217

5. 6-methyl-3-oxo-heptanoyl-ACPNADP+ oxidoreductase, EC 1.1.1.100
   6-methyl-3-oxo-heptanoyl-ACP + proton + Nicotinamide adenine dinucleotide phosphate - reduced <=> 6-methyl-3-hydroxy-heptanoyl-ACP + Nicotinamide adenine dinucleotide phosphate  (cytosol)
   Genes: ERR2221153.contigs.RAST.CDS.1830 or ERR2221153.contigs.RAST.CDS.217 or ERR2221153.contigs.RAST.CDS.278 or ERR2221153.contigs.RAST.CDS.468 or ERR2221153.contigs.RAST.CDS.1497

6. 8-methyl-3-oxo-nonanoyl-ACPNADP+ oxidoreductase, EC 1.1.1.100
   8-methyl-3-oxo-nonanoyl-ACP + proton + Nicotinamide adenine dinucleotide phosphate - reduced <=> 8-methyl-3-hydroxy-nonanoyl-ACP + Nicotinamide adenine dinucleotide phosphate  (cytosol)
   Genes: ERR2221153.contigs.RAST.CDS.468 or ERR2221153.contigs.RAST.CDS.1497 or ERR2221153.contigs.RAST.CDS.1830 or ERR2221153.contigs.RAST.CDS.278 or ERR2221153.contigs.RAST.CDS.217

7. 3-hydroxyacyl-CoA dehydrogenase (acetoacetyl-CoA), EC 1.1.1.35
   Acetoacetyl-CoA + proton + Nicotinamide adenine dinucleotide - reduced <=> (S)-3-hydroxybutanoyl-CoA(4-) + Nicotinamide adenine dinucleotide  (cytosol)
   Genes: unknown gene and ERR2221153.contigs.RAST.CDS.825

8. 3-hydroxyacyl-CoA dehydrogenase (3-oxohexanoyl-CoA), EC 1.1.1.35
   3-Oxohexanoyl-CoA + proton + Nicotinamide adenine dinucleotide - reduced <=> (S)-3-Hydroxyhexanoyl-CoA + Nicotinamide adenine dinucleotide  (cytosol)
   Genes: unknown gene and ERR2221153.contigs.RAST.CDS.825

9. 3-hydroxyacyl-CoA dehydrogenase (3-oxooctanoyl-CoA), EC 1.1.1.35
   3-Oxooctanoyl-CoA + proton + Nicotinamide adenine dinucleotide - reduced <=> (S)-3-Hydroxyoctanoyl-CoA + Nicotinamide adenine dinucleotide  (cytosol)
   Genes: ERR2221153.contigs.RAST.CDS.825 and unknown gene

10. 3-hydroxyacyl-CoA dehydrogenase (3-oxodecanoyl-CoA), EC 1.1.1.35
   3-Oxodecanoyl-CoA + proton + Nicotinamide adenine dinucleotide - reduced <=> (S)-3-Hydroxydecanoyl-CoA + Nicotinamide adenine dinucleotide  (cytosol)
   Genes: unknown gene and ERR2221153.contigs.RAST.CDS.825

11. 3-hydroxyacyl-CoA dehydrogenase (3-oxododecanoyl-CoA), EC 1.1.1.35
   3-Oxododecanoyl-CoA + proton + Nicotinamide adenine dinucleotide - reduced <=> (S)-3-Hydroxydodecanoyl-CoA + Nicotinamide adenine dinucleotide  (cytosol)
   Genes: unknown gene and ERR2221153.contigs.RAST.CDS.825

12. 3-hydroxyacyl-CoA dehydrogenase (3-oxotetradecanoyl-CoA), EC 1.1.1.35
   3-Oxotetradecanoyl-CoA + proton + Nicotinamide adenine dinucleotide - reduced <=> (S)-3-Hydroxytetradecanoyl-CoA + Nicotinamide adenine dinucleotide  (cytosol)
   Genes: unknown gene and ERR2221153.contigs.RAST.CDS.825

13. 3-hydroxyacyl-CoA dehydrogenase (3-oxohexadecanoyl-CoA), EC 1.1.1.35
   3-oxopalmitoyl-CoA(4-) + proton + Nicotinamide adenine dinucleotide - reduced <=> (S)-3-Hydroxyhexadecanoyl-CoA + Nicotinamide adenine dinucleotide  (cytosol)
   Genes: unknown gene and ERR2221153.contigs.RAST.CDS.825

14. 3-hydroxyacyl-CoA dehydrogenase (2-Methylacetoacetyl-CoA), EC 1.1.1.35
   (2S,3S)-3-hydroxy-2-methylbutanoyl-CoA(4-) + Nicotinamide adenine dinucleotide <=> 2-methylacetoacetyl-CoA(4-) + proton + Nicotinamide adenine dinucleotide - reduced  (cytosol)
   Genes: ERR2221153.contigs.RAST.CDS.825 and unknown gene

15. 3-hydroxyadipyl-CoA dehydrogenase (NADH), EC 1.1.1.35
   (3S)-3-Hydroxyadipyl-CoA + Nicotinamide adenine dinucleotide => proton + Nicotinamide adenine dinucleotide - reduced + 3-Oxoadipyl-CoA  (cytosol)
   Genes: ERR2221153.contigs.RAST.CDS.825 and unknown gene

16. 3-hydroxyacyl-[acyl-carrier-protein] dehydratase (n-C10:0), EC 4.2.1.59
   (R)-3-Hydroxydecanoyl-[acyl-carrier protein] => Water + trans-Dec-2-enoyl-[acyl-carrier protein]  (cytosol)

17. enoyl-[acyl-carrier-protein] reductase (NADH) (n-C10:0), EC 1.3.1.9
   proton + Nicotinamide adenine dinucleotide - reduced + trans-Dec-2-enoyl-[acyl-carrier protein] => Decanoyl-ACP (n-C10:0ACP) + Nicotinamide adenine dinucleotide  (cytosol)

18. 3-oxoacyl-[acyl-carrier-protein] synthase (n-C12:0), EC 2.3.1.41
   Decanoyl-ACP (n-C10:0ACP) + proton + Malonyl-[acyl-carrier protein] => 3-Oxododecanoyl-[acyl-carrier protein] + acyl carrier protein + Carbon dioxide  (cytosol)

19. 3-oxoacyl-[acyl-carrier-protein] reductase (n-C12:0), EC 1.1.1.100
   3-Oxododecanoyl-[acyl-carrier protein] + proton + Nicotinamide adenine dinucleotide phosphate - reduced <=> (R)-3-Hydroxydodecanoyl-[acyl-carrier protein] + Nicotinamide adenine dinucleotide phosphate  (cytosol)
   Genes: ERR2221153.contigs.RAST.CDS.468 or ERR2221153.contigs.RAST.CDS.1497 or ERR2221153.contigs.RAST.CDS.1830 or ERR2221153.contigs.RAST.CDS.217 or ERR2221153.contigs.RAST.CDS.278

20. 3-hydroxyacyl-[acyl-carrier-protein] dehydratase (n-C12:0), EC 4.2.1.59
   (R)-3-Hydroxydodecanoyl-[acyl-carrier protein] => Water + trans-Dodec-2-enoyl-[acyl-carrier protein]  (cytosol)

21. enoyl-[acyl-carrier-protein] reductase (NADH) (n-C12:0), EC 1.3.1.9
   proton + Nicotinamide adenine dinucleotide - reduced + trans-Dodec-2-enoyl-[acyl-carrier protein] => Dodecanoyl-ACP (n-C12:0ACP) + Nicotinamide adenine dinucleotide  (cytosol)

22. 3-oxoacyl-[acyl-carrier-protein] synthase (n-C14:0), EC 2.3.1.41
   Dodecanoyl-ACP (n-C12:0ACP) + proton + Malonyl-[acyl-carrier protein] => 3-Oxotetradecanoyl-[acyl-carrier protein] + acyl carrier protein + Carbon dioxide  (cytosol)

23. 3-oxoacyl-[acyl-carrier-protein] reductase (n-C14:0), EC 1.1.1.100
   3-Oxotetradecanoyl-[acyl-carrier protein] + proton + Nicotinamide adenine dinucleotide phosphate - reduced <=> (R)-3-Hydroxytetradecanoyl-[acyl-carrier protein] + Nicotinamide adenine dinucleotide phosphate  (cytosol)
   Genes: ERR2221153.contigs.RAST.CDS.1497 or ERR2221153.contigs.RAST.CDS.468 or ERR2221153.contigs.RAST.CDS.278 or ERR2221153.contigs.RAST.CDS.217 or ERR2221153.contigs.RAST.CDS.1830

24. 3-hydroxyacyl-[acyl-carrier-protein] dehydratase (n-C14:0), EC 4.2.1.59
   (R)-3-Hydroxytetradecanoyl-[acyl-carrier protein] => Water + trans-Tetradec-2-enoyl-[acyl-carrier protein]  (cytosol)

25. enoyl-[acyl-carrier-protein] reductase (NADH) (n-C14:0), EC 1.3.1.9
   proton + Nicotinamide adenine dinucleotide - reduced + trans-Tetradec-2-enoyl-[acyl-carrier protein] => Myristoyl-ACP (n-C14:0ACP) + Nicotinamide adenine dinucleotide  (cytosol)

26. 3-oxoacyl-[acyl-carrier-protein] synthase (n-C16:0), EC 2.3.1.41
   proton + Malonyl-[acyl-carrier protein] + Myristoyl-ACP (n-C14:0ACP) => 3-Oxohexadecanoyl-[acyl-carrier protein] + acyl carrier protein + Carbon dioxide  (cytosol)

27. 3-oxoacyl-[acyl-carrier-protein] reductase (n-C16:0), EC 1.1.1.100
   3-Oxohexadecanoyl-[acyl-carrier protein] + proton + Nicotinamide adenine dinucleotide phosphate - reduced <=> R-3-hydroxypalmitoyl-[acyl-carrier protein] + Nicotinamide adenine dinucleotide phosphate  (cytosol)
   Genes: ERR2221153.contigs.RAST.CDS.1497 or ERR2221153.contigs.RAST.CDS.468 or ERR2221153.contigs.RAST.CDS.217 or ERR2221153.contigs.RAST.CDS.278 or ERR2221153.contigs.RAST.CDS.1830

28. 3-hydroxyacyl-[acyl-carrier-protein] dehydratase (n-C16:0), EC 4.2.1.59
   R-3-hydroxypalmitoyl-[acyl-carrier protein] => Water + trans-Hexadec-2-enoyl-[acyl-carrier protein]  (cytosol)

29. enoyl-[acyl-carrier-protein] reductase (NADH) (n-C16:0), EC 1.3.1.9
   proton + Nicotinamide adenine dinucleotide - reduced + trans-Hexadec-2-enoyl-[acyl-carrier protein] => Nicotinamide adenine dinucleotide + Palmitoyl-ACP (n-C16:0ACP)  (cytosol)

30. 3-oxoacyl-[acyl-carrier-protein] synthase (n-C18:0), EC 2.3.1.41
   proton + Malonyl-[acyl-carrier protein] + Palmitoyl-ACP (n-C16:0ACP) => 3-Oxooctadecanoyl-[acyl-carrier protein] + acyl carrier protein + Carbon dioxide  (cytosol)

31. 3-oxoacyl-[acyl-carrier-protein] reductase (n-C18:0), EC 1.1.1.100
   3-Oxooctadecanoyl-[acyl-carrier protein] + proton + Nicotinamide adenine dinucleotide phosphate - reduced <=> (R)-3-Hydroxyoctadecanoyl-[acyl-carrier protein] + Nicotinamide adenine dinucleotide phosphate  (cytosol)
   Genes: ERR2221153.contigs.RAST.CDS.278 or ERR2221153.contigs.RAST.CDS.217 or ERR2221153.contigs.RAST.CDS.1830 or ERR2221153.contigs.RAST.CDS.1497 or ERR2221153.contigs.RAST.CDS.468

32. 3-hydroxyacyl-[acyl-carrier-protein] dehydratase (n-C18:0), EC 4.2.1.59
   (R)-3-Hydroxyoctadecanoyl-[acyl-carrier protein] => Water + trans-octadec-2-enoyl-[acyl-carrier protein]  (cytosol)

33. enoyl-[acyl-carrier-protein] reductase (NADH) (n-C18:0), EC 1.3.1.9
   proton + Nicotinamide adenine dinucleotide - reduced + trans-octadec-2-enoyl-[acyl-carrier protein] => Nicotinamide adenine dinucleotide + Octadecanoyl-ACP (n-C18:0ACP)  (cytosol)

34. Fatty acid biosynthesis (n-C18:0), reversed
   7 acyl carrier protein + 7 Carbon dioxide + 8 Water + 16 Nicotinamide adenine dinucleotide phosphate + Octadecanoyl-ACP (n-C18:0ACP) => Acetoacetyl-ACP + 23 proton + 7 Malonyl-[acyl-carrier protein] + 16 Nicotinamide adenine dinucleotide phosphate - reduced  (cytosol)

35. 3-oxoacyl-[acyl-carrier-protein] reductase (n-C4:0), EC 1.1.1.100
   Acetoacetyl-ACP + proton + Nicotinamide adenine dinucleotide phosphate - reduced <=> (3R)-3-Hydroxyacyl-[acyl-carrier protein] + Nicotinamide adenine dinucleotide phosphate  (cytosol)
   Genes: ERR2221153.contigs.RAST.CDS.1830 or ERR2221153.contigs.RAST.CDS.217 or ERR2221153.contigs.RAST.CDS.278 or ERR2221153.contigs.RAST.CDS.468 or ERR2221153.contigs.RAST.CDS.1497

36. 3-hydroxyacyl-[acyl-carrier-protein] dehydratase (n-C4:0), EC 4.2.1.59
   (3R)-3-Hydroxyacyl-[acyl-carrier protein] => But-2-enoyl-[acyl-carrier protein] + Water  (cytosol)

37. enoyl-[acyl-carrier-protein] reductase (NADH) (n-C4:0), EC 1.3.1.9
   But-2-enoyl-[acyl-carrier protein] + proton + Nicotinamide adenine dinucleotide - reduced => Butyryl-ACP (n-C4:0ACP) + Nicotinamide adenine dinucleotide  (cytosol)

38. 3-oxoacyl-[acyl-carrier-protein] synthase (n-C6:0), EC 2.3.1.41
   Butyryl-ACP (n-C4:0ACP) + proton + Malonyl-[acyl-carrier protein] => 3-Oxohexanoyl-[acyl-carrier protein] + acyl carrier protein + Carbon dioxide  (cytosol)

39. 3-oxoacyl-[acyl-carrier-protein] reductase (n-C6:0), EC 1.1.1.100
   3-Oxohexanoyl-[acyl-carrier protein] + proton + Nicotinamide adenine dinucleotide phosphate - reduced <=> (R)-3-Hydroxyhexanoyl-[acyl-carrier protein] + Nicotinamide adenine dinucleotide phosphate  (cytosol)
   Genes: ERR2221153.contigs.RAST.CDS.1830 or ERR2221153.contigs.RAST.CDS.278 or ERR2221153.contigs.RAST.CDS.217 or ERR2221153.contigs.RAST.CDS.468 or ERR2221153.contigs.RAST.CDS.1497

40. 3-hydroxyacyl-[acyl-carrier-protein] dehydratase (n-C6:0), EC 4.2.1.59
   (R)-3-Hydroxyhexanoyl-[acyl-carrier protein] => Water + trans-Hex-2-enoyl-[acyl-carrier protein]  (cytosol)

41. enoyl-[acyl-carrier-protein] reductase (NADH) (n-C6:0), EC 1.3.1.9
   proton + Nicotinamide adenine dinucleotide - reduced + trans-Hex-2-enoyl-[acyl-carrier protein] => Hexanoyl-ACP (n-C6:0ACP) + Nicotinamide adenine dinucleotide  (cytosol)

42. 3-oxoacyl-[acyl-carrier-protein] synthase (n-C8:0), EC 2.3.1.41
   proton + Hexanoyl-ACP (n-C6:0ACP) + Malonyl-[acyl-carrier protein] => 3-Oxooctanoyl-[acyl-carrier protein] + acyl carrier protein + Carbon dioxide  (cytosol)

43. 3-oxoacyl-[acyl-carrier-protein] reductase (n-C8:0), EC 1.1.1.100
   3-Oxooctanoyl-[acyl-carrier protein] + proton + Nicotinamide adenine dinucleotide phosphate - reduced <=> (R)-3-Hydroxyoctanoyl-[acyl-carrier protein] + Nicotinamide adenine dinucleotide phosphate  (cytosol)
   Genes: ERR2221153.contigs.RAST.CDS.1497 or ERR2221153.contigs.RAST.CDS.468 or ERR2221153.contigs.RAST.CDS.217 or ERR2221153.contigs.RAST.CDS.278 or ERR2221153.contigs.RAST.CDS.1830

44. 3-hydroxyacyl-[acyl-carrier-protein] dehydratase (n-C8:0), EC 4.2.1.59
   (R)-3-Hydroxyoctanoyl-[acyl-carrier protein] => Water + trans-Oct-2-enoyl-[acyl-carrier protein]  (cytosol)

45. enoyl-[acyl-carrier-protein] reductase (NADH) (n-C8:0), EC 1.3.1.9
   proton + Nicotinamide adenine dinucleotide - reduced + trans-Oct-2-enoyl-[acyl-carrier protein] => Nicotinamide adenine dinucleotide + Octanoyl-ACP (n-C8:0ACP)  (cytosol)

46. 3-oxoacyl-[acyl-carrier-protein] synthase (n-C10:0), EC 2.3.1.41
   proton + Malonyl-[acyl-carrier protein] + Octanoyl-ACP (n-C8:0ACP) => 3-Oxodecanoyl-[acyl-carrier protein] + acyl carrier protein + Carbon dioxide  (cytosol)

47. 3-oxoacyl-[acyl-carrier-protein] reductase (n-C10:0), EC 1.1.1.100
   3-Oxodecanoyl-[acyl-carrier protein] + proton + Nicotinamide adenine dinucleotide phosphate - reduced <=> (R)-3-Hydroxydecanoyl-[acyl-carrier protein] + Nicotinamide adenine dinucleotide phosphate  (cytosol)
   Genes: ERR2221153.contigs.RAST.CDS.1830 or ERR2221153.contigs.RAST.CDS.217 or ERR2221153.contigs.RAST.CDS.278 or ERR2221153.contigs.RAST.CDS.468 or ERR2221153.contigs.RAST.CDS.1497

48. acyl-[acyl-carrier-protein] synthetase  (n-C18:0), EC 6.2.1.20
   acyl carrier protein + ATP + octadecanoate (n-C18:0) => AMP + Octadecanoyl-ACP (n-C18:0ACP) + Diphosphate  (cytosol)

49. 10-methyl-dodecanoyl-ACPmalonyl-[acyl-carrier-protein] C-acyltransferase (decarboxylating), EC 2.3.1.41
   10-methyl-dodecanoyl-ACP + proton + Malonyl-[acyl-carrier protein] => 12-methyl-3-oxo-tetra-decanoyl-ACP + acyl carrier protein + Carbon dioxide  (cytosol)

50. 12-methyl-3-oxo-tetra-decanoyl-ACPNADP+ oxidoreductase, EC 1.1.1.100
   12-methyl-3-oxo-tetra-decanoyl-ACP + proton + Nicotinamide adenine dinucleotide phosphate - reduced <=> 12-methyl-3-hydroxy-tetra-decanoyl-ACP + Nicotinamide adenine dinucleotide phosphate  (cytosol)
   Genes: ERR2221153.contigs.RAST.CDS.1830 or ERR2221153.contigs.RAST.CDS.278 or ERR2221153.contigs.RAST.CDS.217 or ERR2221153.contigs.RAST.CDS.468 or ERR2221153.contigs.RAST.CDS.1497

51. 12-methyl-3-hydroxy-tetra-decanoyl-ACP hydro-lyase, EC 4.2.1.59
   12-methyl-3-hydroxy-tetra-decanoyl-ACP => 12-methyl-trans-tetra-dec-2-enoyl-ACP + Water  (cytosol)

52. 12-methyl-trans-tetra-dec-2-enoyl-ACPNAD+ oxidoreductase (A-specific), EC 1.3.1.9
   12-methyl-trans-tetra-dec-2-enoyl-ACP + proton + Nicotinamide adenine dinucleotide - reduced => 12-methyl-tetra-decanoyl-ACP + Nicotinamide adenine dinucleotide  (cytosol)

53. 12-methyl-tetra-decanoyl-ACPmalonyl-[acyl-carrier-protein] C-acyltransferase (decarboxylating), EC 2.3.1.41
   12-methyl-tetra-decanoyl-ACP + proton + Malonyl-[acyl-carrier protein] => 14-methyl-3-oxo-hexa-decanoyl-ACP + acyl carrier protein + Carbon dioxide  (cytosol)

54. 14-methyl-3-oxo-hexa-decanoyl-ACPNADP+ oxidoreductase, EC 1.1.1.100
   14-methyl-3-oxo-hexa-decanoyl-ACP + proton + Nicotinamide adenine dinucleotide phosphate - reduced <=> 14-methyl-3-hydroxy-hexa-decanoyl-ACP + Nicotinamide adenine dinucleotide phosphate  (cytosol)
   Genes: ERR2221153.contigs.RAST.CDS.278 or ERR2221153.contigs.RAST.CDS.217 or ERR2221153.contigs.RAST.CDS.1830 or ERR2221153.contigs.RAST.CDS.1497 or ERR2221153.contigs.RAST.CDS.468

55. 14-methyl-3-hydroxy-hexa-decanoyl-ACP hydro-lyase, EC 4.2.1.59
   14-methyl-3-hydroxy-hexa-decanoyl-ACP => 14-methyl-trans-hexa-dec-2-enoyl-ACP + Water  (cytosol)

56. 14-methyl-trans-hexa-dec-2-enoyl-ACPNAD+ oxidoreductase (A-specific), EC 1.3.1.9
   14-methyl-trans-hexa-dec-2-enoyl-ACP + proton + Nicotinamide adenine dinucleotide - reduced => 14-methyl-hexa-decanoyl-ACP + Nicotinamide adenine dinucleotide  (cytosol)

57. 11-methyl-dodecanoyl-ACPmalonyl-[acyl-carrier-protein] C-acyltransferase (decarboxylating), EC 2.3.1.41
   11-methyl-dodecanoyl-ACP + proton + Malonyl-[acyl-carrier protein] => 13-methyl-3-oxo-tetra-decanoyl-ACP + acyl carrier protein + Carbon dioxide  (cytosol)

58. 13-methyl-3-oxo-tetra-decanoyl-ACPNADP+ oxidoreductase, EC 1.1.1.100
   13-methyl-3-oxo-tetra-decanoyl-ACP + proton + Nicotinamide adenine dinucleotide phosphate - reduced <=> 13-methyl-3-hydroxy-tetra-decanoyl-ACP + Nicotinamide adenine dinucleotide phosphate  (cytosol)
   Genes: ERR2221153.contigs.RAST.CDS.278 or ERR2221153.contigs.RAST.CDS.217 or ERR2221153.contigs.RAST.CDS.1830 or ERR2221153.contigs.RAST.CDS.1497 or ERR2221153.contigs.RAST.CDS.468

59. 13-methyl-3-hydroxy-tetra-decanoyl-ACP hydro-lyase, EC 4.2.1.59
   13-methyl-3-hydroxy-tetra-decanoyl-ACP => 13-methyl-trans-tetra-dec-2-enoyl-ACP + Water  (cytosol)

60. 13-methyl-trans-tetra-dec-2-enoyl-ACPNAD+ oxidoreductase (A-specific), EC 1.3.1.9
   13-methyl-trans-tetra-dec-2-enoyl-ACP + proton + Nicotinamide adenine dinucleotide - reduced => 13-methyl-tetra-decanoyl-ACP + Nicotinamide adenine dinucleotide  (cytosol)

61. 13-methyl-tetra-decanoyl-ACPmalonyl-[acyl-carrier-protein] C-acyltransferase (decarboxylating), EC 2.3.1.41
   13-methyl-tetra-decanoyl-ACP + proton + Malonyl-[acyl-carrier protein] => 15-methyl-3-oxo-hexa-decanoyl-ACP + acyl carrier protein + Carbon dioxide  (cytosol)

62. 15-methyl-3-oxo-hexa-decanoyl-ACPNADP+ oxidoreductase, EC 1.1.1.100
   15-methyl-3-oxo-hexa-decanoyl-ACP + proton + Nicotinamide adenine dinucleotide phosphate - reduced <=> 15-methyl-3-hydroxy-hexa-decanoyl-ACP + Nicotinamide adenine dinucleotide phosphate  (cytosol)
   Genes: ERR2221153.contigs.RAST.CDS.468 or ERR2221153.contigs.RAST.CDS.1497 or ERR2221153.contigs.RAST.CDS.1830 or ERR2221153.contigs.RAST.CDS.278 or ERR2221153.contigs.RAST.CDS.217

63. 15-methyl-3-hydroxy-hexa-decanoyl-ACP hydro-lyase, EC 4.2.1.59
   15-methyl-3-hydroxy-hexa-decanoyl-ACP => 15-methyl-trans-hexa-dec-2-enoyl-ACP + Water  (cytosol)

64. 15-methyl-trans-hexa-dec-2-enoyl-ACPNAD+ oxidoreductase (A-specific), EC 1.3.1.9
   15-methyl-trans-hexa-dec-2-enoyl-ACP + proton + Nicotinamide adenine dinucleotide - reduced => 15-methyl-hexa-decanoyl-ACP + Nicotinamide adenine dinucleotide  (cytosol)

65. 3-methylbutanoyl-ACPmalonyl-[acyl-carrier-protein] C-acyltransferase (decarboxylating), EC 2.3.1.41
   3-methylbutanoyl-ACP,isovaleryl-ACP + proton + Malonyl-[acyl-carrier protein] => 5-methyl-3-oxo-hexanoyl-ACP + acyl carrier protein + Carbon dioxide  (cytosol)

66. 5-methyl-3-oxo-hexanoyl-ACPNADP+ oxidoreductase, EC 1.1.1.100
   5-methyl-3-oxo-hexanoyl-ACP + proton + Nicotinamide adenine dinucleotide phosphate - reduced <=> 5-methyl-3-hydroxy-hexanoyl-ACP + Nicotinamide adenine dinucleotide phosphate  (cytosol)
   Genes: ERR2221153.contigs.RAST.CDS.1830 or ERR2221153.contigs.RAST.CDS.217 or ERR2221153.contigs.RAST.CDS.278 or ERR2221153.contigs.RAST.CDS.468 or ERR2221153.contigs.RAST.CDS.1497

67. 5-methyl-3-hydroxy-hexanoyl-ACP hydro-lyase, EC 4.2.1.59
   5-methyl-3-hydroxy-hexanoyl-ACP => 5-methyl-trans-hex-2-enoyl-ACP + Water  (cytosol)

68. 5-methyl-trans-hex-2-enoyl-ACPNAD+ oxidoreductase (A-specific), EC 1.3.1.9
   5-methyl-trans-hex-2-enoyl-ACP + proton + Nicotinamide adenine dinucleotide - reduced => 5-methyl-hexanoyl-ACP + Nicotinamide adenine dinucleotide  (cytosol)

69. 5-methyl-hexanoyl-ACPmalonyl-[acyl-carrier-protein] C-acyltransferase (decarboxylating), EC 2.3.1.41
   5-methyl-hexanoyl-ACP + proton + Malonyl-[acyl-carrier protein] => 7-methyl-3-oxo-octanoyl-ACP + acyl carrier protein + Carbon dioxide  (cytosol)

70. 7-methyl-3-oxo-octanoyl-ACPNADP+ oxidoreductase, EC 1.1.1.100
   7-methyl-3-oxo-octanoyl-ACP + proton + Nicotinamide adenine dinucleotide phosphate - reduced <=> 7-methyl-3-hydroxy-octanoyl-ACP + Nicotinamide adenine dinucleotide phosphate  (cytosol)
   Genes: ERR2221153.contigs.RAST.CDS.1830 or ERR2221153.contigs.RAST.CDS.217 or ERR2221153.contigs.RAST.CDS.278 or ERR2221153.contigs.RAST.CDS.468 or ERR2221153.contigs.RAST.CDS.1497

71. 7-methyl-3-hydroxy-octanoyl-ACP hydro-lyase, EC 4.2.1.59
   7-methyl-3-hydroxy-octanoyl-ACP => 7-methyl-trans-oct-2-enoyl-ACP + Water  (cytosol)

72. 7-methyl-trans-oct-2-enoyl-ACPNAD+ oxidoreductase (A-specific), EC 1.3.1.9
   7-methyl-trans-oct-2-enoyl-ACP + proton + Nicotinamide adenine dinucleotide - reduced => 7-methyl-octanoyl-ACP + Nicotinamide adenine dinucleotide  (cytosol)

73. 7-methyl-octanoyl-ACPmalonyl-[acyl-carrier-protein] C-acyltransferase (decarboxylating), EC 2.3.1.41
   7-methyl-octanoyl-ACP + proton + Malonyl-[acyl-carrier protein] => 9-methyl-3-oxo-decanoyl-ACP + acyl carrier protein + Carbon dioxide  (cytosol)

74. 9-methyl-3-oxo-decanoyl-ACPNADP+ oxidoreductase, EC 1.1.1.100
   9-methyl-3-oxo-decanoyl-ACP + proton + Nicotinamide adenine dinucleotide phosphate - reduced <=> 9-methyl-3-hydroxy-decanoyl-ACP + Nicotinamide adenine dinucleotide phosphate  (cytosol)
   Genes: ERR2221153.contigs.RAST.CDS.217 or ERR2221153.contigs.RAST.CDS.278 or ERR2221153.contigs.RAST.CDS.1830 or ERR2221153.contigs.RAST.CDS.1497 or ERR2221153.contigs.RAST.CDS.468

75. 9-methyl-3-hydroxy-decanoyl-ACP hydro-lyase, EC 4.2.1.59
   9-methyl-3-hydroxy-decanoyl-ACP => 9-methyl-trans-dec-2-enoyl-ACP + Water  (cytosol)

76. 9-methyl-trans-dec-2-enoyl-ACPNAD+ oxidoreductase (A-specific), EC 1.3.1.9
   9-methyl-trans-dec-2-enoyl-ACP + proton + Nicotinamide adenine dinucleotide - reduced => 9-methyl-decanoyl-ACP + Nicotinamide adenine dinucleotide  (cytosol)

77. 9-methyl-decanoyl-ACPmalonyl-[acyl-carrier-protein] C-acyltransferase (decarboxylating), EC 2.3.1.41
   9-methyl-decanoyl-ACP + proton + Malonyl-[acyl-carrier protein] => 11-methyl-3-oxo-dodecanoyl-ACP + acyl carrier protein + Carbon dioxide  (cytosol)

78. 11-methyl-3-oxo-dodecanoyl-ACPNADP+ oxidoreductase, EC 1.1.1.100
   11-methyl-3-oxo-dodecanoyl-ACP + proton + Nicotinamide adenine dinucleotide phosphate - reduced <=> 11-methyl-3-hydroxy-dodecanoyl-ACP + Nicotinamide adenine dinucleotide phosphate  (cytosol)
   Genes: ERR2221153.contigs.RAST.CDS.1497 or ERR2221153.contigs.RAST.CDS.468 or ERR2221153.contigs.RAST.CDS.217 or ERR2221153.contigs.RAST.CDS.278 or ERR2221153.contigs.RAST.CDS.1830

79. 11-methyl-3-hydroxy-dodecanoyl-ACP hydro-lyase, EC 4.2.1.59
   11-methyl-3-hydroxy-dodecanoyl-ACP => 11-methyl-trans-dodec-2-enoyl-ACP + Water  (cytosol)

80. 11-methyl-trans-dodec-2-enoyl-ACPNAD+ oxidoreductase (A-specific), EC 1.3.1.9
   11-methyl-trans-dodec-2-enoyl-ACP + proton + Nicotinamide adenine dinucleotide - reduced => 11-methyl-dodecanoyl-ACP + Nicotinamide adenine dinucleotide  (cytosol)

81. 4-methyl-3-oxo-hexanoyl-ACPmalonyl-[acyl-carrier-protein] C-acyltransferase (decarboxylating), EC 2.3.1.41
   2-methylbutanoyl-ACP,2-methylbutyryl-ACP + proton + Malonyl-[acyl-carrier protein] => 4-methyl-3-oxo-hexanoyl-ACP + acyl carrier protein + Carbon dioxide  (cytosol)

82. 4-methyl-3-oxo-hexanoyl-ACPNADP+ oxidoreductase, EC 1.1.1.100
   4-methyl-3-oxo-hexanoyl-ACP + proton + Nicotinamide adenine dinucleotide phosphate - reduced <=> 4-methyl-3-hydroxy-hexanoyl-ACP + Nicotinamide adenine dinucleotide phosphate  (cytosol)
   Genes: ERR2221153.contigs.RAST.CDS.468 or ERR2221153.contigs.RAST.CDS.1497 or ERR2221153.contigs.RAST.CDS.1830 or ERR2221153.contigs.RAST.CDS.278 or ERR2221153.contigs.RAST.CDS.217

83. 4-methyl-3-hydroxy-hexanoyl-ACP hydro-lyase, EC 4.2.1.59
   4-methyl-3-hydroxy-hexanoyl-ACP => 4-methyl-trans-hex-2-enoyl-ACP + Water  (cytosol)

84. 4-methyl-trans-hex-2-enoyl-ACPNAD+ oxidoreductase (A-specific), EC 1.3.1.9
   4-methyl-trans-hex-2-enoyl-ACP + proton + Nicotinamide adenine dinucleotide - reduced => 4-methyl-hexanoyl-ACP + Nicotinamide adenine dinucleotide  (cytosol)

85. 4-methyl-hexanoyl-ACPmalonyl-[acyl-carrier-protein] C-acyltransferase (decarboxylating), EC 2.3.1.41
   4-methyl-hexanoyl-ACP + proton + Malonyl-[acyl-carrier protein] => 6-methyl-3-oxo-octanoyl-ACP + acyl carrier protein + Carbon dioxide  (cytosol)

86. 6-methyl-3-oxo-octanoyl-ACPNADP+ oxidoreductase, EC 1.1.1.100
   6-methyl-3-oxo-octanoyl-ACP + proton + Nicotinamide adenine dinucleotide phosphate - reduced <=> 6-methyl-3-hydroxy-octanoyl-ACP + Nicotinamide adenine dinucleotide phosphate  (cytosol)
   Genes: ERR2221153.contigs.RAST.CDS.278 or ERR2221153.contigs.RAST.CDS.217 or ERR2221153.contigs.RAST.CDS.1830 or ERR2221153.contigs.RAST.CDS.1497 or ERR2221153.contigs.RAST.CDS.468

87. 6-methyl-3-hydroxy-octanoyl-ACP hydro-lyase, EC 4.2.1.59
   6-methyl-3-hydroxy-octanoyl-ACP => 6-methyl-trans-oct-2-enoyl-ACP + Water  (cytosol)

88. 6-methyl-trans-oct-2-enoyl-ACPNAD+ oxidoreductase (A-specific), EC 1.3.1.9
   6-methyl-trans-oct-2-enoyl-ACP + proton + Nicotinamide adenine dinucleotide - reduced => 6-methyl-octanoyl-ACP + Nicotinamide adenine dinucleotide  (cytosol)

89. 6-methyl-octanoyl-ACPmalonyl-[acyl-carrier-protein] C-acyltransferase (decarboxylating), EC 2.3.1.41
   6-methyl-octanoyl-ACP + proton + Malonyl-[acyl-carrier protein] => 8-methyl-3-oxo-decanoyl-ACP + acyl carrier protein + Carbon dioxide  (cytosol)

90. 8-methyl-3-oxo-decanoyl-ACPNADP+ oxidoreductase, EC 1.1.1.100
   8-methyl-3-oxo-decanoyl-ACP + proton + Nicotinamide adenine dinucleotide phosphate - reduced <=> 8-methyl-3-hydroxy-decanoyl-ACP + Nicotinamide adenine dinucleotide phosphate  (cytosol)
   Genes: ERR2221153.contigs.RAST.CDS.1830 or ERR2221153.contigs.RAST.CDS.217 or ERR2221153.contigs.RAST.CDS.278 or ERR2221153.contigs.RAST.CDS.468 or ERR2221153.contigs.RAST.CDS.1497

91. 8-methyl-3-hydroxy-decanoyl-ACP hydro-lyase, EC 4.2.1.59
   8-methyl-3-hydroxy-decanoyl-ACP => 8-methyl-trans-dec-2-enoyl-ACP + Water  (cytosol)

92. 8-methyl-trans-dec-2-enoyl-ACPNAD+ oxidoreductase (A-specific), EC 1.3.1.9
   8-methyl-trans-dec-2-enoyl-ACP + proton + Nicotinamide adenine dinucleotide - reduced => 8-methyl-decanoyl-ACP + Nicotinamide adenine dinucleotide  (cytosol)

93. 8-methyl-decanoyl-ACPmalonyl-[acyl-carrier-protein] C-acyltransferase (decarboxylating), EC 2.3.1.41
   8-methyl-decanoyl-ACP + proton + Malonyl-[acyl-carrier protein] => 10-methyl-3-oxo-dodecanoyl-ACP + acyl carrier protein + Carbon dioxide  (cytosol)

94. 10-methyl-3-oxo-dodecanoyl-ACPNADP+ oxidoreductase, EC 1.1.1.100
   10-methyl-3-oxo-dodecanoyl-ACP + proton + Nicotinamide adenine dinucleotide phosphate - reduced <=> 10-methyl-3-hydroxy-dodecanoyl-ACP + Nicotinamide adenine dinucleotide phosphate  (cytosol)
   Genes: ERR2221153.contigs.RAST.CDS.217 or ERR2221153.contigs.RAST.CDS.278 or ERR2221153.contigs.RAST.CDS.1830 or ERR2221153.contigs.RAST.CDS.1497 or ERR2221153.contigs.RAST.CDS.468

95. 10-methyl-3-hydroxy-dodecanoyl-ACP hydro-lyase, EC 4.2.1.59
   10-methyl-3-hydroxy-dodecanoyl-ACP => 10-methyl-trans-dodec-2-enoyl-ACP + Water  (cytosol)

96. 10-methyl-trans-dodec-2-enoyl-ACPNAD+ oxidoreductase (A-specific), EC 1.3.1.9
   10-methyl-trans-dodec-2-enoyl-ACP + proton + Nicotinamide adenine dinucleotide - reduced => 10-methyl-dodecanoyl-ACP + Nicotinamide adenine dinucleotide  (cytosol)

97. beta-ketoacyl-ACP synthase, EC 2.3.1.41
   Acetyl-ACP + proton + Malonyl-[acyl-carrier protein] => acyl carrier protein + Acetoacetyl-ACP + Carbon dioxide  (cytosol)

Genes: ERR2221153.contigs.RAST.CDS.1830, ERR2221153.contigs.RAST.CDS.217, ERR2221153.contigs.RAST.CDS.278, ERR2221153.contigs.RAST.CDS.468, ERR2221153.contigs.RAST.CDS.1497, ERR2221153.contigs.RAST.CDS.825